Nitrate reduction (denitrification) in Haloarcula vallismortis ATCC 29715

Class: Nitrogen metabolism. Proteins placed by automatic annotation (unreviewed entries).

Sub-pathway: dinitrogen from nitrate
Step 4 of 4: nitrous-oxide reductase (EC 1.7.2.4). Genes: C437_01972 (M0JPZ5)
  N2 + 2 Fe(III)-[cytochrome c] + H2O = nitrous oxide + 2 Fe(II)-[cytochrome c] + 2 H(+) [RHEA:43108]
